LPS lipid A biosynthesis in Flexivirga oryzae

Class: Bacterial outer membrane biogenesis. Proteins placed by automatic annotation (unreviewed entries).

Member: glucosamine-1-phosphate N-acetyltransferase (EC 2.3.1.157); UDP-N-acetylglucosamine diphosphorylase (EC 2.7.7.23). Genes: glmU (FHU39_004693, A0A839NBQ7)
  alpha-D-glucosamine 1-phosphate + acetyl-CoA = N-acetyl-alpha-D-glucosamine 1-phosphate + CoA + H(+) [RHEA:13725]
  N-acetyl-alpha-D-glucosamine 1-phosphate + UTP + H(+) = UDP-N-acetyl-alpha-D-glucosamine + diphosphate [RHEA:13509]
